# Glycosaminoglycan biosynthesis - keratan sulfate - Natator depressus (flatback sea turtle)
KEGG pathway nds00533
Organism: Natator depressus (flatback sea turtle) (Eukaryotes > Animals > Reptiles > Testudines)
Projected from a reference pathway through KEGG orthologs, so not all of it need apply to this organism.
Only part of this genome's gene assignments is listed here.
Class: Metabolism > Glycan biosynthesis and metabolism

Genes:
- FUT8 (141990069): glycoprotein 6-alpha-L-fucosyltransferase [K00717; EC 2.4.1.68]
- B3GNT2 (141985464): N-acetyllactosaminide beta-1,3-N-acetylglucosaminyltransferase [K00741; EC 2.4.1.149]
- 141991439: N-acetyllactosaminide beta-1,3-N-acetylglucosaminyltransferase [K00741; EC 2.4.1.149]
- ST3GAL1 (141982082): beta-galactoside alpha-2,3-sialyltransferase (sialyltransferase 4A) [K00780; EC 2.4.3.2, 2.4.3.4]
- ST3GAL3 (141992611): N-acetyllactosaminide alpha-2,3-sialyltransferase (sialyltransferase 6) [K00781; EC 2.4.3.6]
- CHST1 (141989081): keratan sulfate 6-sulfotransferase 1 [K01022; EC 2.8.2.21]
- ST3GAL2 (141996416): beta-galactoside alpha-2,3-sialyltransferase (sialyltransferase 4B) [K03368; EC 2.4.3.2, 2.4.3.4]
- 141997434: beta-galactoside alpha-2,3-sialyltransferase (sialyltransferase 4B) [K03368; EC 2.4.3.2, 2.4.3.4]
- CHST2 (141993951): carbohydrate 6-sulfotransferase 2 [K04745; EC 2.8.2.-]
- CHST4 (141996925): carbohydrate 6-sulfotransferase 4 [K04746; EC 2.8.2.-]
- B4GALT1 (141987865): beta-1,4-galactosyltransferase 1 [K07966; EC 2.4.1.22, 2.4.1.90, 2.4.1.38, 2.4.1.-]
- B4GALT2 (141992607): beta-1,4-galactosyltransferase 2 [K07967; EC 2.4.1.22, 2.4.1.90, 2.4.1.38, 2.4.1.-]
- B4GALT4 (142000240): beta-1,4-galactosyltransferase 4 [K07969; EC 2.4.1.90, 2.4.1.275, 2.4.1.-]
- B3GNT7 (141993339): beta-1,3-N-acetylglucosaminyltransferase 7 [K09664; EC 2.4.1.-]
- 141996746: carbohydrate 6-sulfotransferase 6 [K09671; EC 2.8.2.-]
